L-phenylalanine degradation in Achromobacter pulmonis

Class: Amino-acid degradation. Proteins placed by automatic annotation (unreviewed entries).

Sub-pathway: acetoacetate and fumarate from L-phenylalanine
Step 4 of 6: homogentisate 1,2-dioxygenase (EC 1.13.11.5). Genes: hmgA (C1I89_18040, A0A2N8KI20), hmgA (LMG26788_01404, A0A6S7CDI2)
  homogentisate + O2 = 4-maleylacetoacetate + H(+) [RHEA:15449]

Not placed at a step:
Other members. Genes: fahA (C1I89_18045, A0A2N8KHG8), LMG26788_01403 (A0A6S7CE87)
